One subsystem of AGORA2 Blautia hansenii VPI C7 24 DSM 20583, a genome-scale metabolic model of Blautia hansenii VPI C7 24 DSM 20583, version 2.01: 9 reactions and 6 genes.

reaction | equation | compartment | EC | gene rule | PMID
acyl-carrier protein synthase | apoprotein + CoA => acyl carrier protein + H+ + adenosine 3,5-bismonophosphate(4-) | cytosol | 2.7.8.7 | - | -
2 dehydropantoate 2 reductase | 2-Dehydropantoate + H+ + NADPH <=> NADP+ + (R)-Pantoate | cytosol | 1.1.1.169 | 537007.6.peg.564 | -
Pantothenate Kinase | ATP + (R)-Pantothenate => D-4-Phosphopantothenate + ADP + H+ | cytosol | 2.7.1.33 | 537007.6.854_9.peg | -
Phosphopantothenate-Cysteine Ligase | D-4-Phosphopantothenate + ATP + L-cysteine => N-((R)-4-Phosphopantothenoyl)-L-cysteine + AMP + H+ + Diphosphate | cytosol | 6.3.2.-, 6.3.2.5 | 537007.6.peg.856 | -
Phosphopantothenoylcysteine Decarboxylase | N-((R)-4-Phosphopantothenoyl)-L-cysteine + H+ => CO2 + Pantetheine 4-phosphate | cytosol | 4.1.1.36 | 537007.6.856.peg | -
Phosphopantetheine Adenylyltransferase (Ec 2.7.7.3) | ATP + H+ + Pantetheine 4-phosphate => Dephospho-CoA + Diphosphate | cytosol | - | 537007.6.451_15.peg | -
Dephospho Coenzyme A Kinase | ATP + Dephospho-CoA => ADP + CoA + H+ | cytosol | 2.7.1.24 | 537007.6.1526_12.peg | -
ATP:Pantothenate 4-Phosphotransferase | ATP + pantetheine <=> ADP + H+ + Pantetheine 4-phosphate | cytosol | 2.7.1.33 | 537007.6.854_9.peg | -
(R)-4-Phosphopantothenate:L-Cysteine Ligase Ec:6.3.2.5 | D-4-Phosphopantothenate + CTP + L-cysteine => N-((R)-4-Phosphopantothenoyl)-L-cysteine + CMP + H+ + Diphosphate | cytosol | 6.3.2.5 | 537007.6.856.peg | -

Subsystem: CoA synthesis